Organism: Spirodela polyrhiza
Source: MapMan bin assignment (MapMan store resource 545)

Genes assigned to this bin (1):
- spipo0g0044200

MapMan bin: Protein translocation > endoplasmic reticulum > GET post-translational insertion system > receptor component GET2
Identifier: 23.3.2.1
Parent bin: Protein translocation > endoplasmic reticulum > GET post-translational insertion system
